AGORA2 Gemmiger formicilis ERR2221191: Starch and sucrose metabolism
Organism: Gemmiger formicilis ERR2221191
14 reactions and 26 genes.
Reactions are grouped by the subsystem they have in other AGORA2 strains.

reaction | equation | compartment | EC | gene rule | PMID
1,4-beta-D-Glucan glucohydrolase | cellobiose + Water → 2 D-glucose | cytoplasm | 3.2.1.21 | ERR2221191.contigs.RAST.CDS.269 or ERR2221191.contigs.RAST.CDS.263 or ERR2221191.contigs.RAST.CDS.270 or ERR2221191.contigs.RAST.CDS.692 or ERR2221191.contigs.RAST.CDS.1581 or ERR2221191.contigs.RAST.CDS.1580 or ERR2221191.contigs.RAST.CDS.1579 or ERR2221191.contigs.RAST.CDS.618 or ERR2221191.contigs.RAST.CDS.99 or ERR2221191.contigs.RAST.CDS.456 or ERR2221191.contigs.RAST.CDS.224 or ERR2221191.contigs.RAST.CDS.1761 | -
beta-glucosidase (methyl-alpha-D-glucoside) | Water + alpha-Methyl-D-glucoside ⇌ D-glucose + methanol | cytoplasm | 3.2.1.21 | ERR2221191.contigs.RAST.CDS.263 or ERR2221191.contigs.RAST.CDS.269 or ERR2221191.contigs.RAST.CDS.270 or ERR2221191.contigs.RAST.CDS.1581 or ERR2221191.contigs.RAST.CDS.692 or ERR2221191.contigs.RAST.CDS.1580 or ERR2221191.contigs.RAST.CDS.618 or ERR2221191.contigs.RAST.CDS.1579 or ERR2221191.contigs.RAST.CDS.99 or ERR2221191.contigs.RAST.CDS.456 or ERR2221191.contigs.RAST.CDS.224 or ERR2221191.contigs.RAST.CDS.1761 | -
beta-glucosidase | Water + beta-Methylglucoside ⇌ D-glucose + methanol | cytoplasm | 3.2.1.21 | ERR2221191.contigs.RAST.CDS.1761 or ERR2221191.contigs.RAST.CDS.224 or ERR2221191.contigs.RAST.CDS.1579 or ERR2221191.contigs.RAST.CDS.618 or ERR2221191.contigs.RAST.CDS.99 or ERR2221191.contigs.RAST.CDS.456 or ERR2221191.contigs.RAST.CDS.692 or ERR2221191.contigs.RAST.CDS.1581 or ERR2221191.contigs.RAST.CDS.1580 or ERR2221191.contigs.RAST.CDS.269 or ERR2221191.contigs.RAST.CDS.263 or ERR2221191.contigs.RAST.CDS.270 | -
beta-fructofuranosidase | Water + Sucrose 6-phosphate → D-Fructose + D-Glucose 6-phosphate | cytoplasm | 3.2.1.26 | ERR2221191.contigs.RAST.CDS.2776 or ERR2221191.contigs.RAST.CDS.276 or ERR2221191.contigs.RAST.CDS.53 or ERR2221191.contigs.RAST.CDS.272 | -
glycogen synthase (ADPGlc) | ADP alpha-D-glucoside(2-) → ADP + Glycogen + proton | cytoplasm | 2.4.1.21 | ERR2221191.contigs.RAST.CDS.2284 or ERR2221191.contigs.RAST.CDS.1622 | -
glycogen phosphorylase | Glycogen + hydrogenphosphate → D-Glucose 1-phosphate | cytoplasm | - | ERR2221191.contigs.RAST.CDS.2624 or ERR2221191.contigs.RAST.CDS.154 | -
maltose-6-phosphate hydrolase | Water + Maltose 6-phosphate → D-Glucose 6-phosphate + D-glucose | cytoplasm | 3.2.1.122 | ERR2221191.contigs.RAST.CDS.562 | -
maltose trehalose isomerase | Trehalose ⇌ Maltose | cytoplasm | 5.4.99.16 | ERR2221191.contigs.RAST.CDS.1405 | -
Amylomaltase (maltotriose) | Maltose + maltotriose → D-glucose + Maltotetraose | cytoplasm | 2.4.1.25 | ERR2221191.contigs.RAST.CDS.148 or ERR2221191.contigs.RAST.CDS.1101 | -
Amylomaltase (maltotetraose) | Maltose + Maltotetraose → D-glucose + maltopentaose | cytoplasm | 2.4.1.25 | ERR2221191.contigs.RAST.CDS.1101 or ERR2221191.contigs.RAST.CDS.148 | -
Amylomaltase (maltopentaose) | Maltose + maltopentaose → D-glucose + Maltohexaose | cytoplasm | 2.4.1.25 | ERR2221191.contigs.RAST.CDS.1101 or ERR2221191.contigs.RAST.CDS.148 | -
Amylomaltase (maltohexaose) | Maltose + Maltohexaose → D-glucose + maltoheptaose | cytoplasm | 2.4.1.25 | ERR2221191.contigs.RAST.CDS.1101 or ERR2221191.contigs.RAST.CDS.148 | -
Alpha-Glucosidase | Water + Maltose → 2 D-glucose | cytoplasm | 3.2.1.20 | ERR2221191.contigs.RAST.CDS.1734 | -
maltose O-acetyltransferase | Acetyl-CoA + Maltose ⇌ Acetyl-maltose + Coenzyme A | cytoplasm | 2.3.1.79 | ERR2221191.contigs.RAST.CDS.3017 | -

Genes: ERR2221191.contigs.RAST.CDS.148, ERR2221191.contigs.RAST.CDS.1101, ERR2221191.contigs.RAST.CDS.269, ERR2221191.contigs.RAST.CDS.263, ERR2221191.contigs.RAST.CDS.270, ERR2221191.contigs.RAST.CDS.692, ERR2221191.contigs.RAST.CDS.1581, ERR2221191.contigs.RAST.CDS.1580, ERR2221191.contigs.RAST.CDS.1579, ERR2221191.contigs.RAST.CDS.618, ERR2221191.contigs.RAST.CDS.99, ERR2221191.contigs.RAST.CDS.456, ERR2221191.contigs.RAST.CDS.224, ERR2221191.contigs.RAST.CDS.1761, ERR2221191.contigs.RAST.CDS.2776, ERR2221191.contigs.RAST.CDS.276, ERR2221191.contigs.RAST.CDS.53, ERR2221191.contigs.RAST.CDS.272, ERR2221191.contigs.RAST.CDS.2624, ERR2221191.contigs.RAST.CDS.154, ERR2221191.contigs.RAST.CDS.2284, ERR2221191.contigs.RAST.CDS.1622, ERR2221191.contigs.RAST.CDS.1734, ERR2221191.contigs.RAST.CDS.562, ERR2221191.contigs.RAST.CDS.3017, ERR2221191.contigs.RAST.CDS.1405